Fatty acids biosynthesis in Boseaceae bacterium BT-24-1

Genome GCA_025846845.1 (Alphaproteobacteria); 15 of 15 orthologous groups present.

- AccA, Acetyl-CoA carboxylase alpha subunit (COG0825; EC 6.4.1.2): OIU35_07790 (MCV9936262.1, 317 aa)
  hydrogencarbonate + acetyl-CoA + ATP = malonyl-CoA + ADP + phosphate + H(+)
- AccB, Biotin carboxyl carrier protein (COG0511): OIU35_00150 (MCV9934761.1, 155 aa), OIU35_02155 (MCV9935156.1, 467 aa), OIU35_23225 (MCV9939274.1, 165 aa)
- AccC, Biotin carboxylase (COG0439; EC 6.3.4.14): OIU35_00155 (MCV9934762.1, 454 aa)
  N(6)-biotinyl-L-lysyl-[protein] + hydrogencarbonate + ATP = N(6)-carboxybiotinyl-L-lysyl-[protein] + ADP + phosphate + H(+)
- AccD, Acetyl-CoA carboxylase beta subunit (COG0777; EC 6.4.1.2): OIU35_15980 (MCV9937854.1, 299 aa)
  hydrogencarbonate + acetyl-CoA + ATP = malonyl-CoA + ADP + phosphate + H(+)
- FabD, Malonyl CoA-acyl carrier protein transacylase (COG0331; EC 2.3.1.39): OIU35_02700 (MCV9935264.1, 314 aa)
  holo-[ACP] + malonyl-CoA = malonyl-[ACP] + CoA
- FabH, 3-oxoacyl-[acyl-carrier-protein] synthase III (COG0332; EC 2.3.1.41;EC 2.3.1.180): OIU35_22535 (MCV9939136.1, 322 aa)
  a fatty acyl-[ACP] + malonyl-[ACP] + H(+) = a 3-oxoacyl-[ACP] + holo-[ACP] + CO2; malonyl-[ACP] + acetyl-CoA + H(+) = 3-oxobutanoyl-[ACP] + CO2 + CoA
- FabG, 3-oxoacyl-[acyl-carrier-protein] reductase (COG1028; EC 1.1.1.100): OIU35_01780 (MCV9935082.1, 248 aa), OIU35_02445 (MCV9935213.1, 253 aa), OIU35_02695 (MCV9935263.1, 245 aa), OIU35_02750 (MCV9935273.1, 246 aa), OIU35_04290 (MCV9935573.1, 251 aa), OIU35_04330 (MCV9935581.1, 248 aa), OIU35_04585 (MCV9935630.1, 248 aa), OIU35_04950 (MCV9935703.1, 249 aa), OIU35_05470 (MCV9935804.1, 246 aa), OIU35_06425 (MCV9935992.1, 253 aa), OIU35_06525 (MCV9936012.1, 259 aa), OIU35_06670 (MCV9936041.1, 239 aa), OIU35_07850 (MCV9936274.1, 240 aa), OIU35_07910 (MCV9936286.1, 261 aa), OIU35_09725 (MCV9936642.1, 248 aa), OIU35_10135 (MCV9936721.1, 266 aa), OIU35_10460 (MCV9936785.1, 252 aa), OIU35_10675 (MCV9936827.1, 260 aa), OIU35_11720 (MCV9937032.1, 258 aa), OIU35_11765 (MCV9937041.1, 234 aa), OIU35_12700 (MCV9937219.1, 259 aa), OIU35_12720 (MCV9937223.1, 245 aa), OIU35_12780 (MCV9937234.1, 256 aa), OIU35_12785 (MCV9937235.1, 276 aa), OIU35_12800 (MCV9937238.1, 247 aa), OIU35_12950 (MCV9937267.1, 256 aa), OIU35_13085 (MCV9937293.1, 249 aa), OIU35_14820 (MCV9937625.1, 238 aa), OIU35_15665 (MCV9937791.1, 259 aa), OIU35_16030 (MCV9937864.1, 248 aa), OIU35_16640 (MCV9937984.1, 256 aa), OIU35_17620 (MCV9938179.1, 283 aa), OIU35_17635 (MCV9938182.1, 249 aa), OIU35_17645 (MCV9938184.1, 261 aa), OIU35_18750 (MCV9938393.1, 251 aa), OIU35_19805 (MCV9938597.1, 252 aa), OIU35_21735 (MCV9938978.1, 250 aa), OIU35_21805 (MCV9938992.1, 256 aa), OIU35_21925 (MCV9939015.1, 261 aa), OIU35_23200 (MCV9939269.1, 294 aa), OIU35_23255 (MCV9939280.1, 236 aa), OIU35_23355 (MCV9939300.1, 261 aa), OIU35_23405 (MCV9939310.1, 273 aa), OIU35_23620 (MCV9939349.1, 255 aa), OIU35_24285 (MCV9939481.1, 246 aa), OIU35_25835 (MCV9939788.1, 253 aa), OIU35_26100 (MCV9939841.1, 259 aa), OIU35_26930 (MCV9940004.1, 262 aa), OIU35_27420 (MCV9940102.1, 283 aa), OIU35_27425 (MCV9940103.1, 286 aa), OIU35_27700 (MCV9940158.1, 251 aa), OIU35_28405 (MCV9940297.1, 250 aa), OIU35_28750 (MCV9940360.1, 240 aa), OIU35_29380 (MCV9940482.1, 254 aa), OIU35_29410 (MCV9940488.1, 255 aa), OIU35_29455 (MCV9940497.1, 259 aa), OIU35_30100 (MCV9940625.1, 254 aa), OIU35_30245 (MCV9940653.1, 266 aa), OIU35_30365 (MCV9940674.1, 268 aa), OIU35_30690 (MCV9940738.1, 249 aa), OIU35_31125 (MCV9940824.1, 266 aa), OIU35_32530 (MCV9941101.1, 248 aa), OIU35_32835 (MCV9941158.1, 274 aa)
  a (3R)-hydroxyacyl-[ACP] + NADP(+) = a 3-oxoacyl-[ACP] + NADPH + H(+)
- FabA, 3-hydroxymyristoyl/3-hydroxydecanoyl-[acyl carrier protein] dehydratase (COG0764; EC 4.2.1.59): OIU35_01395 (MCV9935007.1, 152 aa), OIU35_21375 (MCV9938906.1, 170 aa), OIU35_32515 (MCV9941098.1, 153 aa)
  a (3R)-hydroxyacyl-[ACP] = a (2E)-enoyl-[ACP] + H2O
- FabI, Enoyl-[acyl-carrier-protein] reductase (COG0623; EC 1.3.1.9): OIU35_21400 (MCV9938911.1, 277 aa), OIU35_28730 (MCV9940356.1, 279 aa)
  a 2,3-saturated acyl-[ACP] + NAD(+) = a (2E)-enoyl-[ACP] + NADH + H(+)
- FabB, 3-oxoacyl-[acyl-carrier-protein] synthase (COG0304; EC 2.3.1.41): OIU35_02685 (MCV9935261.1, 421 aa), OIU35_06940 (MCV9936095.1, 421 aa), OIU35_21380 (MCV9938907.1, 408 aa), OIU35_32520 (MCV9941099.1, 376 aa), OIU35_32525 (MCV9941100.1, 427 aa), OIU35_32735 (MCV9941141.1, 403 aa)
  a fatty acyl-[ACP] + malonyl-[ACP] + H(+) = a 3-oxoacyl-[ACP] + holo-[ACP] + CO2
- PaaJ, Acetyl-CoA acetyltransferase (COG0183; EC 2.3.1.9): OIU35_04370 (MCV9935589.1, 393 aa), OIU35_07860 (MCV9936276.1, 392 aa), OIU35_10395 (MCV9936773.1, 401 aa), OIU35_14090 (MCV9937480.1, 402 aa), OIU35_18735 (MCV9938390.1, 388 aa), OIU35_20930 (MCV9938818.1, 386 aa), OIU35_20965 (MCV9938825.1, 389 aa), OIU35_24590 (MCV9939541.1, 389 aa), OIU35_30015 (MCV9940608.1, 394 aa)
  2 acetyl-CoA = acetoacetyl-CoA + CoA
- FadB, 3-hydroxyacyl-CoA dehydrogenase (COG1250; EC 1.1.1.35): OIU35_08710 (MCV9936444.1, 293 aa), OIU35_11745 (MCV9937037.1, 313 aa), OIU35_14085 (MCV9937479.1, 734 aa), OIU35_30010 (MCV9940607.1, 693 aa)
  a (3S)-3-hydroxyacyl-CoA + NAD(+) = a 3-oxoacyl-CoA + NADH + H(+)
- CaiD, Enoyl-CoA hydratase/carnithine racemase (COG1024; EC 4.2.1.17;EC 4.2.1.149): OIU35_02455 (MCV9935215.1, 277 aa), OIU35_03915 (MCV9935500.1, 260 aa), OIU35_04335 (MCV9935582.1, 262 aa), OIU35_06725 (MCV9936052.1, 273 aa), OIU35_10330 (MCV9936760.1, 261 aa), OIU35_11065 (MCV9936902.1, 257 aa), OIU35_12600 (MCV9937199.1, 267 aa), OIU35_14085 (MCV9937479.1, 734 aa), OIU35_15000 (MCV9937661.1, 320 aa), OIU35_16835 (MCV9938023.1, 257 aa), OIU35_18770 (MCV9938397.1, 266 aa), OIU35_20980 (MCV9938828.1, 263 aa), OIU35_21055 (MCV9938843.1, 263 aa), OIU35_21065 (MCV9938845.1, 248 aa), OIU35_22290 (MCV9939088.1, 268 aa), OIU35_22675 (MCV9939164.1, 351 aa), OIU35_23150 (MCV9939259.1, 262 aa), OIU35_23210 (MCV9939271.1, 260 aa), OIU35_27085 (MCV9940035.1, 270 aa), OIU35_30005 (MCV9940606.1, 250 aa), OIU35_30010 (MCV9940607.1, 693 aa), OIU35_32610 (MCV9941117.1, 257 aa)
  (1) a 4-saturated-(3S)-3-hydroxyacyl-CoA = a (3E)-enoyl-CoA + H2O. (2) a (3S)-3-hydroxyacyl-CoA = a (2E)-enoyl-CoA + H2O; (R)-carnitinyl-CoA = crotonobetainyl-CoA + H2O
- CaiA, Acyl-CoA dehydrogenase (COG1960; EC 1.3.99.-): OIU35_02460 (MCV9935216.1, 391 aa), OIU35_05920 (MCV9935893.1, 546 aa), OIU35_08310 (MCV9936365.1, 394 aa), OIU35_09585 (MCV9936615.1, 390 aa), OIU35_11130 (MCV9936915.1, 387 aa), OIU35_14095 (MCV9937481.1, 598 aa), OIU35_14580 (MCV9937578.1, 395 aa), OIU35_14790 (MCV9937619.1, 405 aa), OIU35_14880 (MCV9937637.1, 384 aa), OIU35_18875 (MCV9938418.1, 401 aa), OIU35_23075 (MCV9939244.1, 421 aa), OIU35_23205 (MCV9939270.1, 403 aa), OIU35_25300 (MCV9939683.1, 385 aa), OIU35_26245 (MCV9939869.1, 390 aa), OIU35_26775 (MCV9939973.1, 561 aa), OIU35_27205 (MCV9940059.1, 385 aa), OIU35_27415 (MCV9940101.1, 591 aa), OIU35_28040 (MCV9940226.1, 549 aa)
- AcpP, Acyl carrier protein (COG0236): OIU35_02690 (MCV9935262.1, 77 aa), OIU35_03180 (MCV9935355.1, 2652 aa), OIU35_08315 (MCV9936366.1, 81 aa), OIU35_32510 (MCV9941097.1, 93 aa), OIU35_32740 (MCV9941142.1, 105 aa)
